Glyoxylate and dicarboxylate metabolism - Pseudoalteromonas xiamenensis
KEGG pathway pxi00630
Organism: Pseudoalteromonas xiamenensis (Prokaryotes > Bacteria > other Gammaproteobacteria > Pseudoalteromonas)
Genes are placed on KEGG's reference pathway by orthology. The organism may not use every step.
Class: Metabolism > Carbohydrate metabolism

## Glyoxylate cycle (module M00012, partly present)
Step 1: Acetyl-CoA + Oxaloacetate <=> Citrate. Citrate + CoA <=> Acetyl-CoA + H2O + Oxaloacetate (R00351, EC 2.3.3.5). Catalysed by 2-methylcitrate synthase: prpC (J5O05_17915).
Step 2: Citrate <=> cis-Aconitate. Reaction R01325. No gene is listed for this step.
Step 3: cis-Aconitate <=> Isocitrate. Reaction R01900. No gene is listed for this step.
Step 4: Isocitrate => Glyoxylate. Isocitrate <=> Succinate + Glyoxylate (R00479, EC 4.1.3.1). Catalysed by isocitrate/methylisocitrate lyase: J5O05_20750.
Step 5: Acetyl-CoA + Glyoxylate => (S)-Malate. Reaction R00472 or R00473 then R10612. No gene is listed for this step.
Step 6: (S)-Malate <=> Oxaloacetate. (S)-Malate + NAD+ <=> Oxaloacetate + NADH + H+ (R00342, EC 1.1.1.37). Catalysed by malate dehydrogenase: mdh (J5O05_06430).

## Further reactions
Acetyl-CoA => Acetoacetyl-CoA. 2 Acetyl-CoA <=> CoA + Acetoacetyl-CoA (R00238, EC 2.3.1.9). Catalysed by acetyl-CoA C-acetyltransferase: J5O05_01800.
Acetoacetyl-CoA => (R)-3-Hydroxybutanoyl-CoA. (R)-3-Hydroxybutanoyl-CoA + NADP+ <=> Acetoacetyl-CoA + NADPH + H+ (R01977, EC 1.1.1.36). Catalysed by acetoacetyl-CoA reductase: J5O05_13385.
2-Phosphoglycolate => Glycolate. 2-Phosphoglycolate + H2O <=> Glycolate + Orthophosphate (R01334, EC 3.1.3.18). Catalysed by phosphoglycolate phosphatase: J5O05_02295, J5O05_11350.
Hydrogen peroxide => Oxygen. 2 Hydrogen peroxide <=> Oxygen + 2 H2O (R00009, EC 1.11.1.6). Catalysed by catalase: J5O05_09745.
Glycine => L-Serine. 5,10-Methylenetetrahydrofolate + Glycine + H2O <=> Tetrahydrofolate + L-Serine (R00945, EC 2.1.2.1). Catalysed by glycine hydroxymethyltransferase: J5O05_13570.
Hydroxypyruvate => D-Glycerate. D-Glycerate + NAD+ <=> Hydroxypyruvate + NADH + H+ (R01388, EC 1.1.1.29, 1.1.1.81). Catalysed by glycerate dehydrogenase: J5O05_13225; glyoxylate/hydroxypyruvate reductase: J5O05_15320.
Hydroxypyruvate => D-Glycerate. D-Glycerate + NADP+ <=> Hydroxypyruvate + NADPH + H+ (R01392, EC 1.1.1.79, 1.1.1.81). Catalysed by glyoxylate/hydroxypyruvate reductase: J5O05_15320.
D-Glycerate => 3-Phospho-D-glycerate. ATP + D-Glycerate <=> ADP + 3-Phospho-D-glycerate (R01514, EC 2.7.1.31). Catalysed by D-glycerate 3-kinase: J5O05_04070.
Glycine => Ammonia. Glycine + Tetrahydrofolate + NAD+ <=> 5,10-Methylenetetrahydrofolate + Ammonia + CO2 + NADH + H+ (R01221, EC 1.4.1.27). Catalysed by glycine cleavage system P protein (glycine dehydrogenase): gcvP (J5O05_05375); dihydrolipoyl dehydrogenase: lpdA (J5O05_06470); glycine cleavage system T protein (aminomethyltransferase): gcvT (J5O05_05385); glycine cleavage system H protein: gcvH (J5O05_05380).
Glycolate <=> Glyoxylate. Glycolate + NADP+ <=> Glyoxylate + NADPH + H+ (R00465, EC 1.1.1.79). Catalysed by glyoxylate/hydroxypyruvate reductase: J5O05_15320.
Glycolate <=> Glyoxylate. Glycolate + NAD+ <=> Glyoxylate + NADH + H+ (R00717, EC 1.1.1.29). Catalysed by glycerate dehydrogenase: J5O05_13225.
L-Glutamate => L-Glutamine. ATP + L-Glutamate + Ammonia <=> ADP + Orthophosphate + L-Glutamine (R00253, EC 6.3.1.2). Catalysed by glutamine synthetase: glnA (J5O05_12275).
Acetate => Acetyl-CoA. ATP + Acetate + CoA <=> AMP + Diphosphate + Acetyl-CoA (R00235, EC 6.2.1.1). Catalysed by acetyl-CoA synthetase: acs (J5O05_12650).
4-Hydroxy-2-oxoglutarate <=> Pyruvate + Glyoxylate (R00470, EC 4.1.3.42). Catalysed by 2-dehydro-3-deoxyphosphogluconate aldolase / (4S)-4-hydroxy-2-oxoglutarate aldolase: eda (J5O05_02745).

## Modules complete in this genome
Glycine cleavage system (M00621)
